Organism: Asparagus officinalis
Source: MapMan bin assignment (PLAZA 5.0)

Genes assigned to this bin (2):
- evm.TU.AsparagusV1_03.126.V1.1
- evm.TU.AsparagusV1_Unassigned.1156.V1.1

MapMan bin: External stimuli response > damage > elicitor peptide precursor (proPEP)
Identifier: 26.8.1
Parent bin: External stimuli response > damage
